Molybdopterin biosynthesis in Amblyomma aureolatum

Class: Cofactor biosynthesis. Proteins placed by automatic annotation (unreviewed entries).

Member: molybdopterin synthase (EC 2.8.1.12). Genes: A0A1E1WZ82
  2 [molybdopterin-synthase sulfur-carrier protein]-C-terminal-Gly-aminoethanethioate + cyclic pyranopterin phosphate + H2O = molybdopterin + 2 [molybdopterin-synthase sulfur-carrier protein]-C-terminal Gly-Gly + 2 H(+) [RHEA:26333]
Member: molybdopterin molybdotransferase (EC 2.10.1.1); molybdopterin adenylyltransferase (EC 2.7.7.75). Genes: A0A1E1X3I7
  adenylyl-molybdopterin + molybdate = Mo-molybdopterin + AMP + H(+) [RHEA:35047]
  molybdopterin + ATP + H(+) = adenylyl-molybdopterin + diphosphate [RHEA:31331]
Member: cyclic pyranopterin monophosphate synthase (EC 4.6.1.17). Genes: A0A1E1WYB2
  (8S)-3',8-cyclo-7,8-dihydroguanosine 5'-triphosphate = cyclic pyranopterin phosphate + diphosphate [RHEA:49580]
